# Pyrimidine metabolism - Sphingobium wenxiniae
KEGG pathway sbd00240
Organism: Sphingobium wenxiniae (Prokaryotes > Bacteria > Alphaproteobacteria > Sphingobium)
The steps and any description are KEGG's general ones. This genome's genes are matched to them by orthology.
Class: Metabolism > Nucleotide metabolism

## Pyrimidine deoxyribonucleotide biosynthesis, UDP => dTTP (module M00938, complete in this genome)
1) UDP => dUDP. dUDP + Thioredoxin disulfide + H2O <=> Thioredoxin + UDP (R02018, EC 1.17.4.1). Catalysed by ribonucleoside-diphosphate reductase alpha chain: ATN00_06385; ribonucleoside-diphosphate reductase beta chain: ATN00_06395.
2) dUDP <=> dUTP. ATP + dUDP <=> ADP + dUTP (R02331, EC 2.7.4.6). Catalysed by nucleoside-diphosphate kinase: ndk (ATN00_08090).
3) dUTP => dUMP. dUTP + H2O <=> dUMP + Diphosphate (R02100, EC 3.6.1.23). Catalysed by dUTP diphosphatase: ATN00_00040.
4) dUMP => dTMP. dUMP + 5,10-Methylenetetrahydrofolate <=> Dihydrofolate + dTMP (R02101, EC 2.1.1.45). Catalysed by thymidylate synthase: ATN00_16915.
5) dTMP => dTDP. ATP + dTMP <=> ADP + dTDP (R02094, EC 2.7.4.9). Catalysed by dTMP kinase: ATN00_13880.
6) dTDP <=> dTTP. ATP + dTDP <=> ADP + dTTP (R02093, EC 2.7.4.6). Catalysed by nucleoside-diphosphate kinase: ndk.

## Pyrimidine ribonucleotide biosynthesis, UMP => UDP/UTP,CDP/CTP (module M00052, complete in this genome)
1) UMP <=> UDP. ATP + UMP <=> ADP + UDP (R00158, EC 2.7.4.22). Catalysed by uridylate kinase: pyrH (ATN00_08565).
2) UDP <=> UTP. ATP + UDP <=> ADP + UTP (R00156, EC 2.7.4.6). Catalysed by nucleoside-diphosphate kinase: ndk.
3) UTP => CTP. ATP + UTP + Ammonia <=> ADP + Orthophosphate + CTP (R00571, EC 6.3.4.2). Catalysed by CTP synthase: ATN00_09120. Alternatively: ATP + UTP + L-Glutamine + H2O <=> ADP + Orthophosphate + CTP + L-Glutamate (R00573, EC 6.3.4.2). Catalysed by CTP synthase: ATN00_09120.
4) CTP <=> CDP. ATP + CDP <=> ADP + CTP (R00570, EC 2.7.4.6). Catalysed by nucleoside-diphosphate kinase: ndk.

## Deoxyribonucleotide biosynthesis, ADP/GDP/CDP/UDP => dATP/dGTP/dCTP/dUTP (module M00053, complete in this genome)
1) ADP => dADP. dADP + Thioredoxin disulfide + H2O <=> Thioredoxin + ADP (R02017, EC 1.17.4.1). Catalysed by ribonucleoside-diphosphate reductase alpha chain: ATN00_06385; ribonucleoside-diphosphate reductase beta chain: ATN00_06395.
2) dADP => dATP. ATP + dADP <=> ADP + dATP (R01137, EC 2.7.4.6). Catalysed by nucleoside-diphosphate kinase: ndk.
3) New starting compound: GDP => dGDP. dGDP + Thioredoxin disulfide + H2O <=> GDP + Thioredoxin (R02019, EC 1.17.4.1). Catalysed by ribonucleoside-diphosphate reductase alpha chain: ATN00_06385; ribonucleoside-diphosphate reductase beta chain: ATN00_06395.
4) dGDP => dGTP. ATP + dGDP <=> ADP + dGTP (R01857, EC 2.7.4.6). Catalysed by nucleoside-diphosphate kinase: ndk.
5) New starting compound: CDP => dCDP. dCDP + Thioredoxin disulfide + H2O <=> Thioredoxin + CDP (R02024, EC 1.17.4.1). Catalysed by ribonucleoside-diphosphate reductase alpha chain: ATN00_06385; ribonucleoside-diphosphate reductase beta chain: ATN00_06395.
6) dCDP <=> dCTP. ATP + dCDP <=> ADP + dCTP (R02326, EC 2.7.4.6). Catalysed by nucleoside-diphosphate kinase: ndk.
7) New starting compound: UDP => dUDP. Reaction R02018 (ATN00_06385, ATN00_06395), as in step 1 of module M00938.
8) dUDP <=> dUTP. Reaction R02331 (ndk), as in step 2 of module M00938.

## De novo pyrimidine biosynthesis, glutamine (+ PRPP) => UMP (module M00051, partly present)
1) L-Glutamine => Carbamoyl phosphate. 2 ATP + L-Glutamine + HCO3- + H2O <=> 2 ADP + Orthophosphate + L-Glutamate + Carbamoyl phosphate (R00575, EC 6.3.5.5). Catalysed by carbamoyl-phosphate synthase large subunit: ATN00_16220; carbamoyl-phosphate synthase small subunit: ATN00_16230.
2) Carbamoyl phosphate => N-Carbamoyl-L-aspartate. Carbamoyl phosphate + L-Aspartate <=> Orthophosphate + N-Carbamoyl-L-aspartate (R01397, EC 2.1.3.2). Catalysed by aspartate carbamoyltransferase catalytic subunit: pyrB (ATN00_09705).
3) N-Carbamoyl-L-aspartate <=> (S)-Dihydroorotate. (S)-Dihydroorotate + H2O <=> N-Carbamoyl-L-aspartate (R01993, EC 3.5.2.3). Catalysed by dihydroorotase: ATN00_06005, ATN00_09700.
4) (S)-Dihydroorotate <=> Orotate. (S)-Dihydroorotate + Quinone <=> Orotate + Hydroquinone (R01868, EC 1.3.5.2). Catalysed by dihydroorotate dehydrogenase: ATN00_04085.
5) Orotate + 5-Phospho-alpha-D-ribose 1-diphosphate <=> Orotidine 5'-phosphate. Orotidine 5'-phosphate + Diphosphate <=> Orotate + 5-Phospho-alpha-D-ribose 1-diphosphate (R01870, EC 2.4.2.10). Catalysed by orotate phosphoribosyltransferase: ATN00_05940.
6) Orotidine 5'-phosphate => UMP. Orotidine 5'-phosphate <=> UMP + CO2 (R00965, EC 4.1.1.23). Catalysed by orotidine-5'-phosphate decarboxylase: ATN00_16960.

## Further reactions
Uracil => (Z)-3-Ureidoacrylate peracid. Uracil + Reduced FMN + Oxygen <=> (Z)-3-Ureidoacrylate peracid + FMN (R09936, EC 1.14.99.46). Catalysed by flavin reductase: ATN00_12980.
3-Oxopropanoate => 3-Hydroxypropanoate. 3-Hydroxypropanoate + NADP+ <=> 3-Oxopropanoate + NADPH + H+ (R09289, EC 1.1.1.-). Catalysed by 3-hydroxypropanoate dehydrogenase: ATN00_03525, ATN00_08860.
UMP => Uridine. UMP + H2O <=> Uridine + Orthophosphate (R00963, EC 3.1.3.5). Catalysed by 5'/3'-nucleotidase: ATN00_17025.
dUMP => dUDP. ATP + dUMP <=> ADP + dUDP (R02098, EC 2.7.4.9). Catalysed by dTMP kinase: ATN00_13880.
dUMP => Deoxyuridine. dUMP + H2O <=> Deoxyuridine + Orthophosphate (R02102, EC 3.1.3.5). Catalysed by 5'/3'-nucleotidase: ATN00_17025.
Deoxyuridine <=> Uracil. Deoxyuridine + Orthophosphate <=> Uracil + 2-Deoxy-D-ribose 1-phosphate (R02484, EC 2.4.2.4). Catalysed by thymidine phosphorylase: ATN00_15125, ATN00_20850.
dTMP => Thymidine. dTMP + H2O <=> Thymidine + Orthophosphate (R01569, EC 3.1.3.5). Catalysed by 5'/3'-nucleotidase: ATN00_17025.
Thymidine <=> Thymine + 2-Deoxy-D-ribose 1-phosphate. Thymidine + Orthophosphate <=> Thymine + 2-Deoxy-D-ribose 1-phosphate (R01570, EC 2.4.2.4). Catalysed by thymidine phosphorylase: ATN00_15125, ATN00_20850.
dTTP => dTMP. dTTP + H2O <=> dTMP + Diphosphate (R11323, EC 3.6.1.9, 3.6.1.-). Catalysed by nucleoside triphosphate diphosphatase: mazG (ATN00_13930); nucleoside triphosphate pyrophosphatase: ATN00_02545, ATN00_03635.
UTP => UMP. UTP + H2O <=> UMP + Diphosphate (R00662, EC 3.6.1.9, 3.6.1.-). Catalysed by nucleoside triphosphate diphosphatase: mazG; nucleoside triphosphate pyrophosphatase: ATN00_02545, ATN00_03635.
UTP => 3',5'-Cyclic UMP. UTP <=> 3',5'-Cyclic UMP + Diphosphate (R12998, EC 4.6.1.26). Catalysed by uridylate cyclase: ATN00_12490.
CTP => CMP. CTP + H2O <=> CMP + Diphosphate (R00515, EC 3.6.1.9, 3.6.1.-). Catalysed by nucleoside triphosphate diphosphatase: mazG; nucleoside triphosphate pyrophosphatase: ATN00_02545, ATN00_03635.
CMP => Cytidine. CMP + H2O <=> Cytidine + Orthophosphate (R00511, EC 3.1.3.5). Catalysed by 5'/3'-nucleotidase: ATN00_17025.
CMP <=> CDP. ATP + CMP <=> ADP + CDP (R00512, EC 2.7.4.25). Catalysed by CMP/dCMP kinase: ATN00_14155.
dCMP => Deoxycytidine. dCMP + H2O <=> Deoxycytidine + Orthophosphate (R01664, EC 3.1.3.5). Catalysed by 5'/3'-nucleotidase: ATN00_17025.
dCMP <=> dCDP. ATP + dCMP <=> ADP + dCDP (R01665, EC 2.7.4.25). Catalysed by CMP/dCMP kinase: ATN00_14155.
2'-Deoxy-5-hydroxymethylcytidine-5'-diphosphate => 2'-Deoxy-5-hydroxymethylcytidine-5'-triphosphate. 2'-Deoxy-5-hydroxymethylcytidine-5'-diphosphate + ATP <=> 2'-Deoxy-5-hydroxymethylcytidine-5'-triphosphate + ADP (R00139, EC 2.7.4.6). Catalysed by nucleoside-diphosphate kinase: ndk.
Deoxycytidine => Deoxyuridine. Deoxycytidine + H2O <=> Deoxyuridine + Ammonia (R02485, EC 3.5.4.5). Catalysed by cytidine deaminase: ATN00_12650.
dCTP => dUTP. dCTP + H2O <=> dUTP + Ammonia (R02325, EC 3.5.4.13). Catalysed by dCTP deaminase: dcd (ATN00_12645).
Cytidine => Uridine. Cytidine + H2O <=> Uridine + Ammonia (R01878, EC 3.5.4.5). Catalysed by cytidine deaminase: ATN00_12650.
3'-UMP => Uridine. 3'-UMP + H2O <=> Uridine + Orthophosphate (R01877, EC 3.1.3.6). Catalysed by 5'/3'-nucleotidase: ATN00_17025.
3'-CMP => Cytidine. 3'-CMP + H2O <=> Cytidine + Orthophosphate (R02370, EC 3.1.3.6). Catalysed by 5'/3'-nucleotidase: ATN00_17025.

## Modules complete in this genome
Pyrimidine ribonucleotide biosynthesis, UMP => UDP/UTP,CDP/CTP (M00052)
Deoxyribonucleotide biosynthesis, ADP/GDP/CDP/UDP => dATP/dGTP/dCTP/dUTP (M00053)
Pyrimidine deoxyribonucleotide biosynthesis, UDP => dTTP (M00938)
